Pathway: mTOR signaling pathway - Muntiacus reevesi (Reeves' muntjac)
KEGG pathway mree04150
Organism: Muntiacus reevesi (Reeves' muntjac) (Eukaryotes > Animals > Mammals > Artiodactyla)
Derived from the reference map by orthology, which does not show that the pathway is active here.
Class: Environmental Information Processing > Signal transduction

## Interactions and regulation (reference wiring, genes placed by orthology)
- L-Leucine inhibits SESN2.
- SESN2 inhibits MIOS group (MIOS, SEH1L, WDR24, WDR59, SEC13).
- MIOS group inhibits DEPDC5/NPRL2/NPRL3.
- DEPDC5/NPRL2/NPRL3 inhibits RRAGA/RRAGB.
- RRAGA/RRAGB binds RRAGD/RRAGC.
- L-Arginine inhibits CASTOR1.
- CASTOR1 inhibits MIOS group.
- CASTOR1 binds CASTOR2.
- SLC7A5 binds SLC3A2.
- AMP activates PRKAA1/PRKAA2.
- PRKAA1/PRKAA2 activates the complex of TSC1/TSC2 + TBC1D7 by phosphorylation.
- PRKAA1/PRKAA2 inhibits MTOR by phosphorylation.
- The complex of TSC1/TSC2 + TBC1D7 inhibits RHEB.
- RHEB activates MTOR.
- MTOR binds MLST8, TELO2, RPTOR and TTI1.
- MTOR activates CLIP1/136146114 [CLIP1], GRB10, LPIN3/LPIN1/LPIN2 and RPS6KB1/RPS6KB2 by phosphorylation.
- MTOR inhibits ULK1/ULK2 and EIF4EBP1 by phosphorylation.
- TELO2 binds TTI1.
- EIF4EBP1 inhibits EIF4E/EIF4E1B/EIF4E2.
- RPS6KB1/RPS6KB2 activates EIF4B and RPS6/136174311 [RP-S6e] by phosphorylation.
- The complex of STK11 + STRADA/STRADB + CAB39L/CAB39 activates PRKAA1/PRKAA2 by phosphorylation.
- SLC38A9 activates LAMTOR1 group (LAMTOR1, LAMTOR2, LAMTOR3, LAMTOR4, 136161041 [LAMTOR2]).
- LAMTOR1 group activates the complex of RRAGA/RRAGB + RRAGD/RRAGC.
- The complex of RRAGA/RRAGB + RRAGD/RRAGC activates MTOR.
- ATP6V1A group (ATP6V1A, ATP6V1B1, ATP6V1B2, ATP6V1C1, ATP6V1C2, ATP6V1D, ATP6V1E2, ATP6V1E1, ATP6V1F, ATP6V1G2, ATP6V1G3, ATP6V1G1, ATP6V1H, 136147861 [ATPeV1G]) activates LAMTOR1 group.
- FNIP1/FNIP2 binds FLCN.
- The complex of FLCN + FNIP1/FNIP2 activates the complex of RRAGA/RRAGB + RRAGD/RRAGC.
- SKP2 inhibits RRAGA/RRAGB by ubiquitination.
- RNF152 inhibits RRAGA/RRAGB by ubiquitination.
- WNT1 group (WNT1, WNT2B, WNT2, WNT4, WNT5B, WNT5A, WNT6, WNT7A, WNT7B, WNT8B, WNT9B, WNT9A, WNT10A, WNT10B, WNT11, WNT16) activates the complex of FZD7 group (FZD7, FZD1, FZD2, FZD3, FZD4, FZD8, FZD5, FZD6, FZD10, FZD9) + LRP5/LRP6.
- The complex of FZD7 group + LRP5/LRP6 activates DVL2/DVL1/DVL3.
- DVL2/DVL1/DVL3 inhibits GSK3B.
- GSK3B activates the complex of TSC1/TSC2 + TBC1D7 by phosphorylation.
- TNF activates TNFRSF1A.
- TNFRSF1A activates IKBKB.
- IKBKB inhibits the complex of TSC1/TSC2 + TBC1D7 by phosphorylation.
- FZD7 group binds LRP5/LRP6.
- DDIT4 activates the complex of TSC1/TSC2 + TBC1D7.
- DEPTOR inhibits MTOR.
- MTOR binds RICTOR.
- MTOR activates RHOA, PRKCA/PRKCB/PRKCG and SGK1 by phosphorylation.
- RICTOR binds MAPKAP1 and PRR5L/PRR5.
- IGF1/INS activates IGF1R/INSR.
- IGF1R/INSR activates GRB2 and IRS1.
- GRB2 activates SOS1/SOS2.
- SOS1/SOS2 activates HRAS/KRAS/NRAS.
- HRAS/KRAS/NRAS activates BRAF/RAF1.
- BRAF/RAF1 activates MAP2K1/MAP2K2 by phosphorylation.
- MAP2K1/MAP2K2 activates MAPK1/MAPK3 by phosphorylation.
- MAPK1/MAPK3 activates RPS6KA6 group (RPS6KA6, RPS6KA3, RPS6KA1, RPS6KA2) by phosphorylation.
- MAPK1/MAPK3 inhibits the complex of TSC1/TSC2 + TBC1D7 by phosphorylation.
- RPS6KA6 group inhibits the complex of TSC1/TSC2 + TBC1D7 by phosphorylation.
- IRS1 activates PIK3CD group (PIK3CD, PIK3CB, PIK3CA, PIK3R1, PIK3R3, PIK3R2) by phosphorylation.
- PIK3CD group activates Phosphatidylinositol-3,4,5-trisphosphate.
- PIK3CD group activates MTOR by phosphorylation.
- Phosphatidylinositol-3,4,5-trisphosphate activates PDPK1.
- PDPK1 activates AKT1/AKT2/AKT3 by phosphorylation.
- AKT1/AKT2/AKT3 activates CHUK.
- AKT1/AKT2/AKT3 inhibits AKT1S1 and the complex of TSC1/TSC2 + TBC1D7 by phosphorylation.
- AKT1S1 inhibits RPTOR and MTOR.
- CHUK activates MTOR by phosphorylation.
- GRB10 inhibits IGF1R/INSR.
- RPS6KB1/RPS6KB2 inhibits IRS1 by phosphorylation.

## Genes
- WNT2B (136147521): wingless-type MMTV integration site family, member 2 [K00182]
- WNT2 (136170624): wingless-type MMTV integration site family, member 2 [K00182]
- WNT4 (136163075): wingless-type MMTV integration site family, member 4 [K00408]
- WNT5B (136160245): wingless-type MMTV integration site family, member 5 [K00444]
- WNT5A (136166737): wingless-type MMTV integration site family, member 5 [K00444]
- WNT6 (136163213): wingless-type MMTV integration site family, member 6 [K00445]
- WNT7A (136167875): wingless-type MMTV integration site family, member 7 [K00572]
- WNT7B (136175081): wingless-type MMTV integration site family, member 7 [K00572]
- WNT8B (136159028): protein Wnt-8b [K00714]
- PIK3CD (136168397): phosphatidylinositol-4,5-bisphosphate 3-kinase catalytic subunit alpha/beta/delta [K00922; EC 2.7.1.153]
- PIK3CB (136173277): phosphatidylinositol-4,5-bisphosphate 3-kinase catalytic subunit alpha/beta/delta [K00922; EC 2.7.1.153]
- PIK3CA (136173768): phosphatidylinositol-4,5-bisphosphate 3-kinase catalytic subunit alpha/beta/delta [K00922; EC 2.7.1.153]
- WNT9B (136149325): wingless-type MMTV integration site family, member 9 [K01064]
- WNT9A (136155513): wingless-type MMTV integration site family, member 9 [K01064]
- WNT10A (136163212): wingless-type MMTV integration site family, member 10 [K01357]
- WNT10B (136166092): wingless-type MMTV integration site family, member 10 [K01357]
- WNT11 (136174832): wingless-type MMTV integration site family, member 11 [K01384]
- WNT16 (136170518): wingless-type MMTV integration site family, member 16 [K01558]
- ATP6V1H (136144947): V-type H+-transporting ATPase subunit H [K02144]
- ATP6V1A (136173645): V-type H+-transporting ATPase subunit A [K02145; EC 7.1.2.2]
- ATP6V1B1 (136164489): (RefSeq) V-type proton ATPase subunit B, kidney isoform [K02147]
- ATP6V1B2 (136176591): (RefSeq) V-type proton ATPase subunit B, brain isoform [K02147]
- ATP6V1C1 (136144809): V-type H+-transporting ATPase subunit C [K02148]
- ATP6V1C2 (136163838): V-type H+-transporting ATPase subunit C [K02148]
- ATP6V1D (136171473): V-type H+-transporting ATPase subunit D [K02149]
- ATP6V1E2 (136164414): V-type H+-transporting ATPase subunit E [K02150]
- ATP6V1E1 (136173578): V-type H+-transporting ATPase subunit E [K02150]
- ATP6V1F (136170750): V-type H+-transporting ATPase subunit F [K02151]
- 136147861: V-type H+-transporting ATPase subunit G [K02152]
- ATP6V1G2 (136151703): V-type H+-transporting ATPase subunit G [K02152]
- ATP6V1G3 (136169657): V-type H+-transporting ATPase subunit G [K02152]
- ATP6V1G1 (136176483): V-type H+-transporting ATPase subunit G [K02152]
- FZD2 (136149161): frizzled 2 [K02235]
- FZD3 (136148310): frizzled 3 [K02329]
- DVL2 (136150048): segment polarity protein dishevelled [K02353]
- DVL1 (136168472): segment polarity protein dishevelled [K02353]
- DVL3 (136173255): segment polarity protein dishevelled [K02353]
- FZD4 (136169103): frizzled 4 [K02354]
- FZD8 (136159187): frizzled 5/8 [K02375]
- FZD5 (136164959): frizzled 5/8 [K02375]
- FZD6 (136145078): frizzled 6 [K02376]
- FZD7 (136164992): frizzled 1/7 [K02432]
- FZD1 (136170421): frizzled 1/7 [K02432]
- PIK3R1 (136146704): phosphoinositide-3-kinase regulatory subunit alpha/beta/delta [K02649]
- PIK3R3 (136152603): phosphoinositide-3-kinase regulatory subunit alpha/beta/delta [K02649]
- PIK3R2 (136155561): phosphoinositide-3-kinase regulatory subunit alpha/beta/delta [K02649]
- PRKCA (136150080): classical protein kinase C alpha type [K02677; EC 2.7.11.13]
- HRAS (136168910): (RefSeq) GTPase HRas isoform X1 [K02833]
- FZD10 (136145989): frizzled 9/10 [K02842]
- FZD9 (136158574): frizzled 9/10 [K02842]
- RPS6 (136148616): small ribosomal subunit protein eS6 [K02991]
- 136174311: small ribosomal subunit protein eS6-like [K02991]
- LRP5 (136169817): low density lipoprotein receptor-related protein 5/6 [K03068]
- LRP6 (136172059): low density lipoprotein receptor-related protein 5/6 [K03068]
- GSK3B (136173713): glycogen synthase kinase 3 beta [K03083; EC 2.7.11.26]
- SOS1 (136164449): son of sevenless [K03099]
- SOS2 (136171844): son of sevenless [K03099]
- TNF (136151437): tumor necrosis factor superfamily, member 2 [K03156]
- TNFRSF1A (136173123): tumor necrosis factor receptor superfamily member 1A [K03158]
- WNT1 (136166091): wingless-type MMTV integration site family, member 1 [K03209]
- EIF4B (136167105): translation initiation factor 4B [K03258]
- EIF4E (136148071): translation initiation factor 4E [K03259]
- EIF4E1B (136157230): translation initiation factor 4E [K03259]
- EIF4E2 (136164833): translation initiation factor 4E [K03259]
- SKP2 (136146368): F-box and leucine-rich repeat protein 1 (S-phase kinase-associated protein 2) [K03875]
- GRB2 (136149081): growth factor receptor-bound protein 2 [K04364]
- BRAF (136170752): B-Raf proto-oncogene serine/threonine-protein kinase [K04365; EC 2.7.11.1]
- RAF1 (136166927): RAF proto-oncogene serine/threonine-protein kinase [K04366; EC 2.7.11.1]
- MAP2K1 (136172493): mitogen-activated protein kinase kinase 1 [K04368; EC 2.7.12.2]
- MAP2K2 (136155856): mitogen-activated protein kinase kinase 2 [K04369; EC 2.7.12.2]
- LAMTOR3 (136148024): ragulator complex protein LAMTOR3 [K04370]
- MAPK1 (136145840): (RefSeq) mitogen-activated protein kinase 1 isoform X1 [K04371; EC 2.7.11.24]
- MAPK3 (136160648): (RefSeq) mitogen-activated protein kinase 3 [K04371; EC 2.7.11.24]
- RPS6KA6 (136153423): ribosomal protein S6 kinase alpha-1/2/3/6 [K04373; EC 2.7.11.1]
- RPS6KA3 (136154018): ribosomal protein S6 kinase alpha-1/2/3/6 [K04373; EC 2.7.11.1]
- RPS6KA1 (136164741): ribosomal protein S6 kinase alpha-1/2/3/6 [K04373; EC 2.7.11.1]
- RPS6KA2 (136165077): ribosomal protein S6 kinase alpha-1/2/3/6 [K04373; EC 2.7.11.1]
- AKT1 (136147120): RAC serine/threonine-protein kinase [K04456; EC 2.7.11.1]
- AKT2 (136161334): RAC serine/threonine-protein kinase [K04456; EC 2.7.11.1]
- AKT3 (136168320): RAC serine/threonine-protein kinase [K04456; EC 2.7.11.1]
- CHUK (136160045): inhibitor of nuclear factor kappa-B kinase subunit alpha [K04467; EC 2.7.11.10]
- RHOA (136166831): (RefSeq) transforming protein RhoA [K04513]
- INS (136169852): insulin [K04526]
- INSR (136155765): insulin receptor [K04527; EC 2.7.10.1]
- RPS6KB1 (136149127): ribosomal protein S6 kinase beta [K04688; EC 2.7.11.1]
- RPS6KB2 (136169799): ribosomal protein S6 kinase beta [K04688; EC 2.7.11.1]
- IGF1R (136147032): insulin-like growth factor 1 receptor [K05087; EC 2.7.10.1]
- IGF1 (136169809): insulin-like growth factor 1 [K05459]
- PDPK1 (136160449): 3-phosphoinositide dependent protein kinase-1 [K06276; EC 2.7.11.1]
- SLC3A2 (136169656): (RefSeq) amino acid transporter heavy chain SLC3A2 [K06519]
- PRKAA1 (136146518): 5'-AMP-activated protein kinase, catalytic alpha subunit [K07198; EC 2.7.11.31]
- PRKAA2 (136151160): 5'-AMP-activated protein kinase, catalytic alpha subunit [K07198; EC 2.7.11.31]
- MTOR (136168380): serine/threonine-protein kinase mTOR [K07203; EC 2.7.11.1]
- RPTOR (136149379): regulatory associated protein of mTOR [K07204]
- EIF4EBP1 (136176732): eukaryotic translation initiation factor 4E binding protein 1 [K07205]
- TSC1 (136163670): tuberous sclerosis 1 [K07206]
- TSC2 (136160433): tuberous sclerosis 2 [K07207]
- RHEB (136170899): Ras homolog enriched in brain [K07208]
- IKBKB (136176458): inhibitor of nuclear factor kappa-B kinase subunit beta [K07209; EC 2.7.11.10]
- STK11 (136156075): serine/threonine-protein kinase 11 [K07298; EC 2.7.11.1]
- KRAS (136171512): GTPase KRas [K07827]
- NRAS (136147215): (RefSeq) GTPase NRas [K07828]
- MLST8 (136158445): target of rapamycin complex subunit LST8 [K08266]
- RICTOR (136146312): rapamycin-insensitive companion of mTOR [K08267]
- ULK2 (136150338): serine/threonine-protein kinase ULK2 [K08269; EC 2.7.11.1]
- DDIT4 (136159845): DNA-damage-inducible transcript 4 [K08270]
- STRADA (136149297): STE20-related kinase adapter protein alpha [K08271]
- CAB39L (136144244): calcium binding protein 39 [K08272]
- CAB39 (136164844): calcium binding protein 39 [K08272]
- FLCN (136149221): folliculin [K09594]
- CLIP1 (136146090): CAP-Gly domain-containing linker protein 1 [K10421]
- 136146114: CAP-Gly domain-containing linker protein 1 [K10421]
- TELO2 (136160408): telomere length regulation protein [K11137]
- SGK1 (136165219): serum/glucocorticoid-regulated kinase 1 [K13302; EC 2.7.11.1]
- SLC7A5 (136158645): solute carrier family 7 (L-type amino acid transporter), member 5 [K13780]
- SEC13 (136166911): protein transport protein SEC13 [K14004]
- SEH1L (136166434): nucleoporin SEH1 [K14299]
- SLC38A9 (136146539): solute carrier family 38 (sodium-coupled neutral amino acid transporter), member 9 [K14995]
- RNF152 (136166509): E3 ubiquitin-protein ligase RNF152 [K15705; EC 2.3.2.27]
- LPIN3 (136159603): phosphatidate phosphatase LPIN [K15728; EC 3.1.3.4]
- LPIN1 (136163845): phosphatidate phosphatase LPIN [K15728; EC 3.1.3.4]
- LPIN2 (136166384): phosphatidate phosphatase LPIN [K15728; EC 3.1.3.4]
- IRS1 (136164866): insulin receptor substrate 1 [K16172]
- AKT1S1 (136161555): proline-rich AKT1 substrate 1 [K16184]
- RRAGA (136148771): Ras-related GTP-binding protein A/B [K16185]
- RRAGB (136153964): Ras-related GTP-binding protein A/B [K16185]
- RRAGD (136150729): Ras-related GTP-binding protein C/D [K16186]
- RRAGC (136153891): Ras-related GTP-binding protein C/D [K16186]
- STRADB (136164998): STE20-related kinase adapter protein beta [K17532]
- PRKCB (136157384): classical protein kinase C beta type [K19662; EC 2.7.11.13]
- PRKCG (136158932): classical protein kinase C gamma type [K19663; EC 2.7.11.13]
- GRB10 (136171120): growth factor receptor-bound protein 10 [K20064]
- SESN2 (136163135): sestrin 2 [K20394]
- TBC1D7 (136151746): TBC1 domain family member 7 [K20396]
- LAMTOR1 (136176071): ragulator complex protein LAMTOR1 [K20397]
- 136161041: ragulator complex protein LAMTOR2 [K20398]
- LAMTOR2 (136161374): ragulator complex protein LAMTOR2 [K20398]
- LAMTOR4 (136160820): ragulator complex protein LAMTOR4 [K20399]
- FNIP1 (136155924): folliculin-interacting protein 1 [K20400]
- FNIP2 (136145516): folliculin-interacting protein 2 [K20401]
- DEPTOR (136144965): DEP domain-containing mTOR-interacting protein [K20402]
- TTI1 (136159584): TELO2-interacting protein 1 [K20403]
- DEPDC5 (136145864): SEA/GATOR complex protein SEA1/DEPDC5 [K20404]
- NPRL2 (136166802): nitrogen permease regulator 2 [K20405]
- NPRL3 (136160361): nitrogen permease regulator 3 [K20406]
- MIOS (136170604): SEA/GATOR complex protein SEA4/MIOS [K20407]
- WDR24 (136160383): SEA/GATOR complex protein SEA2/WDR24 [K20408]
- WDR59 (136160842): SEA/GATOR complex protein SEA3/WDR59 [K20409]
- MAPKAP1 (136163775): target of rapamycin complex 2 subunit MAPKAP1/AVO1 [K20410]
- PRR5L (136174300): proline-rich protein 5 [K20411]
- PRR5 (136174931): proline-rich protein 5 [K20411]
- ULK1 (136145620): serine/threonine-protein kinase ULK1 [K21357; EC 2.7.11.1]
- CASTOR1 (136145634): cytosolic arginine sensor for mTORC1 subunit 1 [K23080]
- CASTOR2 (136160743): cytosolic arginine sensor for mTORC1 subunit 2 [K23081]
